EMBL GEMs Aeromonas eucrenophila CECT 4224: Transport, Inner Membrane (part 1 of 2)
Organism: Aeromonas eucrenophila CECT 4224
216 reactions and 159 genes.
The model file names no subsystems; reactions are grouped by the subsystem or pathway that their identifiers have in BiGG, VMH, KEGG or MetaCyc, so a group may be only a fragment of its pathway.

1. 1,2 diacylglycerol transport via flipping (periplasm to cytoplasm, n-C16:1) (12DGR161tipp)
   1,2-Diacyl-sn-glycerol (dihexadec-9-enoyl, n-C16:1) [periplasm] => 1,2-Diacyl-sn-glycerol (dihexadec-9-enoyl, n-C16:1) [cytosol]

2. 1,2 diacylglycerol transport via flipping (periplasm to cytoplasm, n-C18:1) (12DGR181tipp)
   1,2-Diacyl-sn-glycerol (dioctadec-11-enoyl, n-C18:1) [periplasm] => 1,2-Diacyl-sn-glycerol (dioctadec-11-enoyl, n-C18:1) [cytosol]

3. 1,4-alpha-D-glucan transport via ABC system (periplasm) (14GLUCANabcpp)
   ATP [cytosol] + H2O [cytosol] + 1,4-alpha-D-glucan [periplasm] => 1,4-alpha-D-glucan [cytosol] + ADP [cytosol] + H+ [cytosol] + Phosphate [cytosol]
   Genes: WP_033131919.1 and WP_042641755.1 and WP_042641757.1 and WP_042641758.1

4. 3,4DHBZ1t LPAREN pp RPAREN (3_4DHBZ1t_pp)
   H+ [periplasm] + 3,4-Dihydroxybenzoate [periplasm] <=> H+ [cytosol] + 3,4-Dihydroxybenzoate [cytosol]
   Genes: WP_042641831.1

5. 3-hydroxypropionate transport via proton symport (periplasm) (3HPPtpp)
   3-Hydroxypropanoate [cytosol] + H+ [cytosol] => 3-Hydroxypropanoate [periplasm] + H+ [periplasm]

6. 3OXOADPt LPAREN pp RPAREN (3OXOADPt_pp)
   H+ [periplasm] + 3-Oxoadipate [periplasm] <=> H+ [cytosol] + 3-Oxoadipate [cytosol]

7. 4 hydroxyphenylacetate transport in via proton symport periplasm (4HOXPACt2pp)
   H+ [periplasm] + 4-Hydroxyphenylacetate [periplasm] => H+ [cytosol] + 4-Hydroxyphenylacetate [cytosol]
   Genes: WP_042642785.1

8. 4-hydroxy-L-threonine transport (4HTHRtrpp)
   H+ [periplasm] + 4-Hydroxy-L-threonine [periplasm] <=> 4-Hydroxy-L-threonine [cytosol] + H+ [cytosol]

9. Acetaldehyde reversible transport (periplasm) (ACALDtpp)
   Acetaldehyde [periplasm] <=> Acetaldehyde [cytosol]
   Genes: none (spontaneous)

10. N-Acetyl-D-glucosamine transport via PEP:Pyr PTS  (periplasm) (ACGAptspp)
   Phosphoenolpyruvate [cytosol] + N-Acetyl-D-glucosamine [periplasm] => N-Acetyl-D-glucosamine 6-phosphate [cytosol] + Pyruvate [cytosol]
   Genes: (WP_005303128.1 and WP_042641994.1) or (WP_005303128.1 and WP_005325875.1 and WP_042639582.1) or (WP_005303128.1 and WP_042639847.1 and WP_042644184.1) or (WP_005303128.1 and WP_005325875.1 and WP_042639582.1 and WP_042639847.1)

11. O-Acetyl-L-serine export via facilitated transport (ACSERtpp)
   O-Acetyl-L-serine [cytosol] => O-Acetyl-L-serine [periplasm]
   Genes: WP_042640162.1 or WP_042641560.1

12. Acetate reversible transport via proton symport (periplasm) (ACt2rpp)
   Acetate [periplasm] + H+ [periplasm] <=> Acetate [cytosol] + H+ [cytosol]
   Genes: WP_042642557.1

13. Na+/Acetate symport (periplasm) (ACt4pp)
   Acetate [periplasm] + Sodium [periplasm] <=> Acetate [cytosol] + Sodium [cytosol]
   Genes: WP_042638588.1

14. Adenine transport via proton symport (reversible) (periplasm) (ADEt2rpp)
   Adenine [periplasm] + H+ [periplasm] <=> Adenine [cytosol] + H+ [cytosol]
   Genes: WP_042639731.1 or WP_042643485.1 or WP_042644847.1

15. Adenosine transport in via proton symport (periplasm) (ADNt2pp)
   Adenosine [periplasm] + H+ [periplasm] <=> Adenosine [cytosol] + H+ [cytosol]
   Genes: WP_033131435.1

16. L-alanine transport via ABC system (periplasm) (ALAabcpp)
   ATP [cytosol] + H2O [cytosol] + L-Alanine [periplasm] => ADP [cytosol] + L-Alanine [cytosol] + H+ [cytosol] + Phosphate [cytosol]
   Genes: WP_033132525.1 and WP_042642677.1 and WP_042642680.1 and WP_042642682.1 and WP_042642734.1

17. D-alanyl-D-alanine (DalaDala) transport via ABC system (periplasm) (ALAALAabcpp)
   ATP [cytosol] + H2O [cytosol] + D-Alanyl-D-alanine [periplasm] => ADP [cytosol] + D-Alanyl-D-alanine [cytosol] + H+ [cytosol] + Phosphate [cytosol]
   Genes: (WP_042638665.1 and WP_042638666.1 and WP_042638668.1 and WP_042642279.1 and WP_042644274.1) or (WP_042638665.1 and WP_042638666.1 and WP_042638668.1 and WP_042644272.1 and WP_042644274.1) or (WP_042638665.1 and WP_042638668.1 and WP_042644147.1 and WP_042644272.1 and WP_042644274.1)

18. L-alanine transport in via sodium symport (periplasm) (ALAt4pp)
   L-Alanine [periplasm] + Sodium [periplasm] => L-Alanine [cytosol] + Sodium [cytosol]
   Genes: WP_042643864.1

19. Allantoin transport in via proton symport (periplasm) (ALLTNt2rpp)
   Allantoin [periplasm] + H+ [periplasm] <=> Allantoin [cytosol] + H+ [cytosol]

20. Arbutin transport via PEP:Pyr PTS (periplasm) (ARBTptspp)
   Phosphoenolpyruvate [cytosol] + Arbutin [periplasm] => Arbutin 6-phosphate [cytosol] + Pyruvate [cytosol]
   Genes: (WP_005303128.1 and WP_042637957.1 and WP_042639847.1) or (WP_005303128.1 and WP_042638674.1 and WP_042639847.1) or (WP_005303128.1 and WP_042638676.1 and WP_042639847.1)

21. Arsenite transporter via sodium antiport (periplasm) (ASO3t4pp)
   Arsenite [cytosol] + Sodium [periplasm] => Sodium [cytosol] + Arsenite [periplasm]
   Genes: WP_042639943.1

22. L-aspartate transport via ABC system (periplasm) (ASPabcpp), EC 3.6.3.21
   ATP [cytosol] + H2O [cytosol] + L-Aspartate [periplasm] => ADP [cytosol] + L-Aspartate [cytosol] + H+ [cytosol] + Phosphate [cytosol]
   Genes: WP_042639713.1 and WP_042639714.1 and WP_042639715.1 and WP_042639717.1

23. Aspartate transport via proton symport (2 H) (periplasm) (ASPt2_2pp)
   L-Aspartate [periplasm] + 2 H+ [periplasm] => L-Aspartate [cytosol] + 2 H+ [cytosol]
   Genes: WP_042642557.1 or WP_042643875.1

24. L-asparate transport via proton symport (3 H) (periplasm) (ASPt2_3pp)
   L-Aspartate [periplasm] + 3 H+ [periplasm] => L-Aspartate [cytosol] + 3 H+ [cytosol]
   Genes: WP_042642064.1 or WP_042643343.1

25. L-aspartate transport in via proton symport (periplasm) (ASPt2pp)
   L-Aspartate [periplasm] + H+ [periplasm] => L-Aspartate [cytosol] + H+ [cytosol]
   Genes: WP_042642557.1

26. Butanesulfonate transport via ABC system (periplasm) (BUTSO3abcpp)
   ATP [cytosol] + H2O [cytosol] + Butanesulfonate [periplasm] => ADP [cytosol] + Butanesulfonate [cytosol] + H+ [cytosol] + Phosphate [cytosol]
   Genes: WP_042640031.1 and WP_042640033.1 and WP_042640035.1

27. Butyrate transport via proton symport, reversible (periplasm) (BUTt2rpp)
   Butyrate (n-C4:0) [periplasm] + H+ [periplasm] <=> Butyrate (n-C4:0) [cytosol] + H+ [cytosol]

28. Benzoate transport in via proton symport (periplasm) (BZt1pp)
   H+ [periplasm] + Benzoate [periplasm] => H+ [cytosol] + Benzoate [cytosol]
   Genes: WP_042642557.1

29. Cellobiose transport via PEPPyr PTS (CELBpts)
   Phosphoenolpyruvate [cytosol] + Cellobiose [extracellular space] => Pyruvate [cytosol] + 6pgg c [cytosol]

30. L-Cysteinylglycine (Cys-Gly) transport via ABC system (periplasm) (CGLYabcpp)
   ATP [cytosol] + H2O [cytosol] + Cys-Gly [periplasm] => ADP [cytosol] + Cys-Gly [cytosol] + H+ [cytosol] + Phosphate [cytosol]
   Genes: (WP_042638665.1 and WP_042638666.1 and WP_042638668.1 and WP_042642279.1 and WP_042644274.1) or (WP_042638665.1 and WP_042638666.1 and WP_042638668.1 and WP_042644272.1 and WP_042644274.1) or (WP_042638665.1 and WP_042638668.1 and WP_042644147.1 and WP_042644272.1 and WP_042644274.1)

31. Choline transport via proton symport (periplasm) (CHLt2pp)
   Choline [periplasm] + H+ [periplasm] => Choline [cytosol] + H+ [cytosol]
   Genes: WP_042643124.1

32. Chitobiose transport via PEP:Pyr PTS (periplasm) (CHTBSptspp)
   Phosphoenolpyruvate [cytosol] + N,N'-diacetylchitobiose [periplasm] => Diacetylchitobiose-6-phosphate [cytosol] + Pyruvate [cytosol]
   Genes: WP_042639847.1

33. CO2 transporter via diffusion (periplasm) (CO2tpp)
   CO2 [periplasm] <=> CO2 [cytosol]
   Genes: none (spontaneous)

34. L-carnitine transport via ABC system (periplasm) (CRNabcpp)
   ATP [cytosol] + H2O [cytosol] + L-Carnitine [periplasm] => ADP [cytosol] + L-Carnitine [cytosol] + H+ [cytosol] + Phosphate [cytosol]
   Genes: WP_042644217.1 and WP_042644219.1 and WP_042644221.1

35. L-carnitine outward transport (H+ antiport) (CRNt2rpp)
   L-Carnitine [periplasm] + H+ [periplasm] <=> L-Carnitine [cytosol] + H+ [cytosol]
   Genes: WP_042643357.1

36. D-carnitine transport via ABC system (periplasm) (CRNDabcpp)
   ATP [cytosol] + H2O [cytosol] + D-Carnitine [periplasm] => ADP [cytosol] + D-Carnitine [cytosol] + H+ [cytosol] + Phosphate [cytosol]
   Genes: WP_042644217.1 and WP_042644219.1 and WP_042644221.1

37. D-carnitine outward transport (H+ antiport) (CRNDt2rpp)
   D-Carnitine [periplasm] + H+ [periplasm] <=> D-Carnitine [cytosol] + H+ [cytosol]
   Genes: WP_042643357.1

38. Chromate transport via ABC system (periplasm) (CRO4abcpp)
   ATP [cytosol] + H2O [cytosol] + Chromate [periplasm] => ADP [cytosol] + H+ [cytosol] + Phosphate [cytosol] + Chromate [cytosol]
   Genes: WP_042639041.1 and WP_042639045.1 and WP_042639047.1 and WP_042639049.1

39. Crotonobetaine transport via ABC system (periplasm) (CTBTabcpp)
   ATP [cytosol] + H2O [cytosol] + Crotonobetaine [periplasm] => ADP [cytosol] + Crotonobetaine [cytosol] + H+ [cytosol] + Phosphate [cytosol]
   Genes: WP_042644217.1 and WP_042644219.1 and WP_042644221.1

40. Cronobetaine outward transport (H+ antiport) (CTBTt2rpp)
   Crotonobetaine [periplasm] + H+ [periplasm] <=> Crotonobetaine [cytosol] + H+ [cytosol]
   Genes: WP_042643357.1

41. Cyanate transport via proton symport (periplasm) (CYNTt2pp)
   Cyanate [periplasm] + H+ [periplasm] => Cyanate [cytosol] + H+ [cytosol]
   Genes: WP_042641835.1

42. Cytidine transport in via proton symport (periplasm) (CYTDt2pp)
   Cytidine [periplasm] + H+ [periplasm] <=> Cytidine [cytosol] + H+ [cytosol]
   Genes: WP_033131435.1

43. Deoxyadenosine transport in via proton symport (periplasm) (DADNt2pp)
   Deoxyadenosine [periplasm] + H+ [periplasm] => Deoxyadenosine [cytosol] + H+ [cytosol]
   Genes: WP_033131435.1

44. Deoxycytidine transport in via proton symport (periplasm) (DCYTt2pp)
   Deoxycytidine [periplasm] + H+ [periplasm] => Deoxycytidine [cytosol] + H+ [cytosol]
   Genes: WP_033131435.1

45. 2-dehydro-3-deoxy-D-gluconate transport via proton symport, reversible (periplasm) (DDGLCNt2rpp)
   2-Dehydro-3-deoxy-D-gluconate [periplasm] + H+ [periplasm] <=> 2-Dehydro-3-deoxy-D-gluconate [cytosol] + H+ [cytosol]
   Genes: WP_042638768.1

46. D-lactate transport via proton symport (periplasm) (D_LACt2pp)
   H+ [periplasm] + D-Lactate [periplasm] <=> H+ [cytosol] + D-Lactate [cytosol]
   Genes: WP_042638830.1

47. Deoxy D ribose transport via proton symport periplasm (DRIBtpp)
   H+ [periplasm] + Deoxyribose [periplasm] <=> H+ [cytosol] + Deoxyribose [cytosol]

48. Deoxyuridine transport in via proton symport (periplasm) (DURIt2pp)
   Deoxyuridine [periplasm] + H+ [periplasm] => Deoxyuridine [cytosol] + H+ [cytosol]
   Genes: WP_033131435.1

49. Ethanol reversible transport via diffusion (periplasm) (ETOHtrpp)
   Ethanol [periplasm] <=> Ethanol [cytosol]
   Genes: none (spontaneous)

50. Fructose-6-phosphate transport via phosphate antiport (periplasm) (F6Pt6_2pp)
   2 Phosphate [cytosol] + D-Fructose 6-phosphate [periplasm] => D-Fructose 6-phosphate [cytosol] + 2 Phosphate [periplasm]
   Genes: WP_042639927.1

51. Formaldehyde transport via diffusion (periplasm) (FALDtpp)
   Formaldehyde [periplasm] <=> Formaldehyde [cytosol]
   Genes: none (spontaneous)

52. Iron (II) transport via ABC system (GTP) (periplasm) (FE2Gabcpp)
   GTP [cytosol] + H2O [cytosol] + Fe2+ [periplasm] => Fe2+ [cytosol] + GDP [cytosol] + H+ [cytosol] + Phosphate [cytosol]
   Genes: WP_042643648.1

53. Iron (III) transport via ABC system (GTP) (periplasm) (FE3Gabcpp)
   GTP [cytosol] + H2O [cytosol] + Fe3+ [periplasm] => Fe3+ [cytosol] + GDP [cytosol] + H+ [cytosol] + Phosphate [cytosol]
   Genes: WP_042643648.1

54. Enterochelin transport2 via ABC system periplasm (FEENTER2tpp)
   ATP [cytosol] + Enterochelin [cytosol] + H2O [cytosol] => ADP [cytosol] + H+ [cytosol] + Phosphate [cytosol] + Enterochelin [periplasm]
   Genes: WP_042640451.1

55. Ferrioxamine B fe transport via ABC system periplasm (FEROXBFEabcpp)
   ATP [cytosol] + H2O [cytosol] + Ferrioxamine-B-fe [periplasm] => ADP [cytosol] + H+ [cytosol] + Phosphate [cytosol] + Ferrioxamine-B-fe [cytosol]

56. Ferrioxamine B facilitated transport periplasm (FEROXBtpp)
   Ferrioxamine-B [periplasm] <=> Ferrioxamine-B [cytosol]

57. D-fructose transport via PEP:Pyr PTS (periplasm) (FRUptspp)
   Phosphoenolpyruvate [cytosol] + D-Fructose [periplasm] => D-Fructose 1-phosphate [cytosol] + Pyruvate [cytosol]
   Genes: (WP_005303128.1 and WP_042638171.1 and WP_042638174.1) or (WP_005303128.1 and WP_042638171.1 and WP_042638174.1 and WP_042639847.1)

58. D-fructuronate transport via proton symport, reversible (periplasm) (FRUURt2rpp)
   D-Fructuronate [periplasm] + H+ [periplasm] <=> D-Fructuronate [cytosol] + H+ [cytosol]
   Genes: WP_042643274.1

59. Fumarate transport via proton symport (2 H) (periplasm) (FUMt2_2pp)
   Fumarate [periplasm] + 2 H+ [periplasm] => Fumarate [cytosol] + 2 H+ [cytosol]
   Genes: WP_042642557.1 or WP_042643875.1

60. Succinate:fumarate antiporter (periplasm) (SUCFUMtpp)
   Succinate [cytosol] + Fumarate [periplasm] <=> Fumarate [cytosol] + Succinate [periplasm]
   Genes: WP_042638741.1 or WP_042642064.1 or WP_042643343.1

61. Succinate transport via proton symport (2 H) (periplasm) (SUCCt2_2pp)
   2 H+ [periplasm] + Succinate [periplasm] => 2 H+ [cytosol] + Succinate [cytosol]
   Genes: WP_042642557.1 or WP_042643875.1

62. Succintate transport via proton symport (3 H) (periplasm) (SUCCt2_3pp)
   3 H+ [periplasm] + Succinate [periplasm] => 3 H+ [cytosol] + Succinate [cytosol]
   Genes: WP_042642064.1 or WP_042643343.1

63. Fumarate transport via proton symport (3 H) (periplasm) (FUMt2_3pp)
   Fumarate [periplasm] + 3 H+ [periplasm] => Fumarate [cytosol] + 3 H+ [cytosol]
   Genes: WP_042638741.1 or WP_042642064.1 or WP_042643343.1

64. Sn-glycerol-3-phosphocholine transport via ABC system (periplasm) (G3PCabcpp)
   ATP [cytosol] + H2O [cytosol] + Sn-Glycero-3-phosphocholine [periplasm] => ADP [cytosol] + Sn-Glycero-3-phosphocholine [cytosol] + H+ [cytosol] + Phosphate [cytosol]

65. Sn-glycerol-3-phosphoethanolamine transport via ABC system (periplasm) (G3PIabcpp)
   ATP [cytosol] + H2O [cytosol] + Sn-Glycero-3-phospho-1-inositol [periplasm] => ADP [cytosol] + Sn-Glycero-3-phospho-1-inositol [cytosol] + H+ [cytosol] + Phosphate [cytosol]

66. Sn-glycerol-3-phosphoserine transport via ABC system (periplasm) (G3PSabcpp)
   ATP [cytosol] + H2O [cytosol] + Glycerophosphoserine [periplasm] => ADP [cytosol] + Glycerophosphoserine [cytosol] + H+ [cytosol] + Phosphate [cytosol]

67. Glucose-6-phosphate transport via phosphate antiport (periplasm) (G6Pt6_2pp)
   2 Phosphate [cytosol] + D-Glucose 6-phosphate [periplasm] => D-Glucose 6-phosphate [cytosol] + 2 Phosphate [periplasm]
   Genes: WP_042639927.1

68. D-galactose transport via ABC system (periplasm) (GALabcpp), EC 3.6.3.17
   ATP [cytosol] + H2O [cytosol] + D-Galactose [periplasm] => ADP [cytosol] + D-Galactose [cytosol] + H+ [cytosol] + Phosphate [cytosol]
   Genes: WP_033128974.1 and WP_042644527.1 and WP_042644529.1

69. D-galacturonate transport via proton symport, reversible (periplasm) (GALURt2rpp)
   D-Galacturonate [periplasm] + H+ [periplasm] <=> D-Galacturonate [cytosol] + H+ [cytosol]
   Genes: WP_042640564.1

70. D-Glucosamine 6-phosphate transport via phosphate antiport (periplasm) (GAM6Pt6_2pp)
   2 Phosphate [cytosol] + D-Glucosamine 6-phosphate [periplasm] => D-Glucosamine 6-phosphate [cytosol] + 2 Phosphate [periplasm]
   Genes: WP_042639927.1

71. D-glucose transport via ABC system (periplasm) (GLCabcpp), EC 3.6.3.17
   ATP [cytosol] + H2O [cytosol] + D-Glucose [periplasm] => ADP [cytosol] + D-Glucose [cytosol] + H+ [cytosol] + Phosphate [cytosol]
   Genes: WP_033128974.1 and WP_042644527.1 and WP_042644529.1

72. D-gluconate transport via proton symport, reversible (periplasm) (GLCNt2rpp)
   D-Gluconate [periplasm] + H+ [periplasm] <=> D-Gluconate [cytosol] + H+ [cytosol]
   Genes: WP_042639213.1 or WP_042639950.1 or WP_042643274.1

73. D-glucose transport via PEP:Pyr PTS (periplasm) (GLCptspp)
   Phosphoenolpyruvate [cytosol] + D-Glucose [periplasm] => D-Glucose 6-phosphate [cytosol] + Pyruvate [cytosol]
   Genes: (WP_005303128.1 and WP_005325875.1) or (WP_005303128.1 and WP_005325875.1 and WP_042639582.1) or (WP_005303128.1 and WP_005325875.1 and WP_042639582.1 and WP_042639847.1)

74. D-glucuronate transport via proton symport, reversible (periplasm) (GLCURt2rpp)
   D-Glucuronate [periplasm] + H+ [periplasm] <=> D-Glucuronate [cytosol] + H+ [cytosol]
   Genes: WP_042638768.1 or WP_042640564.1

75. L-glutamate transport via ABC system (periplasm) (GLUabcpp), EC 3.6.3.21
   ATP [cytosol] + H2O [cytosol] + L-Glutamate [periplasm] => ADP [cytosol] + L-Glutamate [cytosol] + H+ [cytosol] + Phosphate [cytosol]
   Genes: WP_042639713.1 and WP_042639714.1 and WP_042639715.1 and WP_042639717.1

76. L-glutamate transport via proton symport, reversible (periplasm) (GLUt2rpp)
   L-Glutamate [periplasm] + H+ [periplasm] <=> L-Glutamate [cytosol] + H+ [cytosol]
   Genes: WP_042642557.1

77. Na+/glutamate symport (periplasm) (GLUt4pp)
   L-Glutamate [periplasm] + Sodium [periplasm] => L-Glutamate [cytosol] + Sodium [cytosol]
   Genes: WP_042644202.1

78. Glyceraldehyde facilitated diffusion (periplasm) (GLYALDtpp)
   D-Glyceraldehyde [periplasm] <=> D-Glyceraldehyde [cytosol]
   Genes: WP_042641791.1

79. Glycine betaine transport via proton symport (periplasm) (GLYBt2pp)
   Glycine betaine [periplasm] + H+ [periplasm] => Glycine betaine [cytosol] + H+ [cytosol]

80. Sn-Glycerol 2-phosphate transport via ABC system (periplasm) (GLYC2Pabcpp)
   ATP [cytosol] + H2O [cytosol] + Glycerol 2-phosphate [periplasm] => ADP [cytosol] + Glycerol 2-phosphate [cytosol] + H+ [cytosol] + Phosphate [cytosol]

81. Glycerol-3-phosphate : phosphate antiporter (periplasm) (GLYC3Pt6pp)
   Phosphate [cytosol] + Glycerol 3-phosphate [periplasm] => Glycerol 3-phosphate [cytosol] + Phosphate [periplasm]
   Genes: WP_042641789.1

82. Glycolate transport via proton symport, reversible (periplasm) (GLYCLTt2rpp)
   Glycolate [periplasm] + H+ [periplasm] <=> Glycolate [cytosol] + H+ [cytosol]
   Genes: WP_042638830.1

83. Glycolate transport via sodium symport (periplasm) (GLYCLTt4pp)
   Glycolate [periplasm] + Sodium [periplasm] => Glycolate [cytosol] + Sodium [cytosol]
   Genes: WP_042638588.1

84. Glycerol transport via channel (periplasm) (GLYCtpp)
   Glycerol [cytosol] <=> Glycerol [periplasm]
   Genes: WP_042641791.1 (can also be spontaneous)

85. Glycine transport in via sodium symport (periplasm) (GLYt4pp)
   Glycine [periplasm] + Sodium [periplasm] => Glycine [cytosol] + Sodium [cytosol]
   Genes: WP_042643864.1

86. Glutathione export via ABC system (cytoplasm to periplasm) (GTHRDabc2pp)
   ATP [cytosol] + Reduced glutathione [cytosol] + H2O [cytosol] => ADP [cytosol] + H+ [cytosol] + Phosphate [cytosol] + Reduced glutathione [periplasm]
   Genes: WP_042638056.1 or (WP_042639864.1 and WP_042639866.1)

87. Guanine transport in via proton symport (periplasm) (GUAt2pp)
   Guanine [periplasm] + H+ [periplasm] => Guanine [cytosol] + H+ [cytosol]
   Genes: WP_042639731.1

88. H2O transport via diffusion (periplasm) (H2Otpp)
   H2O [periplasm] <=> H2O [cytosol]
   Genes: WP_042639778.1 (can also be spontaneous)

89. H2s transport (periplasm) (H2St1pp)
   Hydrogen sulfide [cytosol] => Hydrogen sulfide [periplasm]
   Genes: none (spontaneous)

90. Hydrogen transport diffusion (periplasm) (H2tpp)
   H2 [periplasm] <=> H2 [cytosol]
   Genes: none (spontaneous)

91. 3-hydroxycinnamic acid transport via proton symport, reversible (periplasm) (HCINNMt2rpp)
   3-hydroxycinnamic acid [periplasm] + H+ [periplasm] <=> 3-hydroxycinnamic acid [cytosol] + H+ [cytosol]
   Genes: WP_042640799.1 or WP_042644564.1

92. Hexanoate transport via proton symport, reversible (periplasm) (HEXt2rpp)
   H+ [periplasm] + Hexanoate (n-C6:0) [periplasm] <=> H+ [cytosol] + Hexanoate (n-C6:0) [cytosol]

93. L-histidine transport via ABC system (periplasm) (HISabcpp), EC 3.6.3.21
   ATP [cytosol] + H2O [cytosol] + L-Histidine [periplasm] => ADP [cytosol] + H+ [cytosol] + L-Histidine [cytosol] + Phosphate [cytosol]
   Genes: WP_042639713.1 and WP_042639714.1 and WP_042639715.1 and WP_042639717.1

94. L-histidine reversible transport via proton symport (periplasm) (HISt2rpp)
   H+ [periplasm] + L-Histidine [periplasm] <=> H+ [cytosol] + L-Histidine [cytosol]
   Genes: WP_042640488.1

95. L-homoserineserine efflux via proton symport (HOMt2pp)
   L-Homoserine [cytosol] + H+ [periplasm] => H+ [cytosol] + L-Homoserine [periplasm]
   Genes: WP_042638150.1 or WP_042639299.1

96. 3-(3-hydroxyphenyl)propionate transport via proton symport, reversible (periplasm) (HPPPNt2rpp)
   3-(3-hydroxy-phenyl)propionate [periplasm] + H+ [periplasm] <=> 3-(3-hydroxy-phenyl)propionate [cytosol] + H+ [cytosol]
   Genes: WP_042640799.1 or WP_042644564.1

97. L-isoleucine transport via ABC system (periplasm) (ILEabcpp)
   ATP [cytosol] + H2O [cytosol] + L-Isoleucine [periplasm] => ADP [cytosol] + H+ [cytosol] + L-Isoleucine [cytosol] + Phosphate [cytosol]
   Genes: (WP_042639713.1 and WP_042639714.1 and WP_042639715.1 and WP_042639717.1) or (WP_033132525.1 and WP_042642677.1 and WP_042642680.1 and WP_042642682.1 and WP_042642734.1) or (WP_042642467.1 and WP_042642469.1 and WP_042642471.1 and WP_042642474.1 and WP_042642477.1)

98. L-isoleucine reversible transport via proton symport (periplasm) (ILEt2rpp)
   H+ [periplasm] + L-Isoleucine [periplasm] <=> H+ [cytosol] + L-Isoleucine [cytosol]
   Genes: WP_042638771.1

99. Isethionate transport via ABC system (periplasm) (ISETACabcpp)
   ATP [cytosol] + H2O [cytosol] + Isethionic acid [periplasm] => ADP [cytosol] + H+ [cytosol] + Isethionic acid [cytosol] + Phosphate [cytosol]
   Genes: WP_042640031.1 and WP_042640033.1 and WP_042640035.1

100. KDO(2)-lipid IV A transport via ABC system (periplasm) (K2L4Aabcpp)
   ATP [cytosol] + H2O [cytosol] + KDO(2)-lipid IV(A) [cytosol] => ADP [cytosol] + H+ [cytosol] + Phosphate [cytosol] + KDO(2)-lipid IV(A) [periplasm]
   Genes: WP_042638054.1 or WP_042640264.1

101. L-alanyl-D-glutamate transport in via proton symport (periplasm) (LALADGLUtpp)
   L-alanine-D-glutamate [periplasm] + H+ [periplasm] => L-alanine-D-glutamate [cytosol] + H+ [cytosol]
   Genes: WP_042641496.1 or WP_042643072.1

102. L-alanyl-L-glutamate transport in via proton symport (periplasm) (LALALGLUtpp)
   L-alanine-L-glutamate [periplasm] + H+ [periplasm] => L-alanine-L-glutamate [cytosol] + H+ [cytosol]
   Genes: WP_042641496.1 or WP_042643072.1

103. Lactose transport via proton aniport (periplasm) (LCTSt3ipp)
   Lactose [cytosol] + H+ [periplasm] => H+ [cytosol] + Lactose [periplasm]
   Genes: WP_042641810.1 or WP_042642301.1

104. L-leucine transport via ABC system (periplasm) (LEUabcpp)
   ATP [cytosol] + H2O [cytosol] + L-Leucine [periplasm] => ADP [cytosol] + H+ [cytosol] + L-Leucine [cytosol] + Phosphate [cytosol]
   Genes: (WP_033132525.1 and WP_042642680.1 and WP_042642682.1 and WP_042642734.1) or (WP_042639713.1 and WP_042639714.1 and WP_042639715.1 and WP_042639717.1) or (WP_033132525.1 and WP_042642677.1 and WP_042642680.1 and WP_042642682.1 and WP_042642734.1) or (WP_042642467.1 and WP_042642469.1 and WP_042642471.1 and WP_042642474.1 and WP_042642477.1)

105. L-leucine reversible transport via proton symport (periplasm) (LEUt2rpp)
   H+ [periplasm] + L-Leucine [periplasm] <=> H+ [cytosol] + L-Leucine [cytosol]
   Genes: WP_042638771.1

106. Lipoate transport via proton symport (periplasm) (LIPOt2pp)
   H+ [periplasm] + Lipoate [periplasm] => H+ [cytosol] + Lipoate [cytosol]

107. L-lactate reversible transport via proton symport (periplasm) (L_LACt2rpp)
   H+ [periplasm] + L-Lactate [periplasm] <=> H+ [cytosol] + L-Lactate [cytosol]
   Genes: WP_042638830.1

108. D-Malate transport via proton symport (2 H) (periplasm) (MALDt2_2pp)
   2 H+ [periplasm] + D-Malate [periplasm] => 2 H+ [cytosol] + D-Malate [cytosol]
   Genes: WP_042643875.1

109. Malate transport via proton symport (2 H) (periplasm) (MALt2_2pp)
   2 H+ [periplasm] + L-Malate [periplasm] => 2 H+ [cytosol] + L-Malate [cytosol]
   Genes: WP_042642557.1 or WP_042643875.1

110. Malate transport via proton symport (3 H) (periplasm) (MALt2_3pp)
   3 H+ [periplasm] + L-Malate [periplasm] => 3 H+ [cytosol] + L-Malate [cytosol]
   Genes: WP_042642064.1 or WP_042643343.1

111. Maltose transport via ABC system (periplasm) (MALTabcpp), EC 3.6.3.19
   ATP [cytosol] + H2O [cytosol] + Maltose [periplasm] => ADP [cytosol] + H+ [cytosol] + Maltose [cytosol] + Phosphate [cytosol]
   Genes: WP_033131919.1 and WP_042641755.1 and WP_042641757.1 and WP_042641758.1

112. Maltohexaose transport via ABC system (periplasm) (MALTHXabcpp)
   ATP [cytosol] + H2O [cytosol] + Maltohexaose [periplasm] => ADP [cytosol] + H+ [cytosol] + Maltohexaose [cytosol] + Phosphate [cytosol]
   Genes: WP_033131919.1 and WP_042641755.1 and WP_042641757.1 and WP_042641758.1

113. Maltopentaose transport via ABC system (periplasm) (MALTPTabcpp)
   ATP [cytosol] + H2O [cytosol] + Maltopentaose [periplasm] => ADP [cytosol] + H+ [cytosol] + Maltopentaose [cytosol] + Phosphate [cytosol]
   Genes: WP_033131919.1 and WP_042641755.1 and WP_042641757.1 and WP_042641758.1

114. Maltotriose transport via ABC system (periplasm) (MALTTRabcpp), EC 3.6.3
   ATP [cytosol] + H2O [cytosol] + Maltotriose [periplasm] => ADP [cytosol] + H+ [cytosol] + Maltotriose [cytosol] + Phosphate [cytosol]
   Genes: WP_033131919.1 and WP_042641755.1 and WP_042641757.1 and WP_042641758.1

115. Maltotetraose transport via ABC system (periplasm) (MALTTTRabcpp), EC 3.6.3
   ATP [cytosol] + H2O [cytosol] + Maltotetraose [periplasm] => ADP [cytosol] + H+ [cytosol] + Maltotetraose [cytosol] + Phosphate [cytosol]
   Genes: WP_033131919.1 and WP_042641755.1 and WP_042641757.1 and WP_042641758.1